Organism: Alteromonas genovensis. Proteins placed by automatic annotation (unreviewed entries).

Sub-pathway: D-ribose 5-phosphate from D-ribulose 5-phosphate (non-oxidative stage)
Step 1 of 1: ribose-5-phosphate isomerase (EC 5.3.1.6). Genes: rpiA (GTQ48_01260, A0A6N9TA48)
  aldehydo-D-ribose 5-phosphate = D-ribulose 5-phosphate [RHEA:14657]

Sub-pathway: D-glyceraldehyde 3-phosphate and beta-D-fructose 6-phosphate from D-ribose 5-phosphate and D-xylulose 5-phosphate (non-oxidative stage)
Step 2 of 3: transaldolase (EC 2.2.1.2). Genes: tal (GTQ48_00830, A0A6N9T9V7)
  D-sedoheptulose 7-phosphate + D-glyceraldehyde 3-phosphate = D-erythrose 4-phosphate + beta-D-fructose 6-phosphate [RHEA:17053]

Sub-pathway: D-ribulose 5-phosphate from D-glucose 6-phosphate (oxidative stage)
Step 1 of 3: glucose-6-phosphate dehydrogenase (NADP(+)) (EC 1.1.1.49); glucose-6-phosphate dehydrogenase [NAD(P)(+)] (EC 1.1.1.363). Genes: zwf (GTQ48_10920, A0A6N9TFS8)
  D-glucose 6-phosphate + NADP(+) = 6-phospho-D-glucono-1,5-lactone + NADPH + H(+) [RHEA:15841]
Step 2 of 3: 6-phosphogluconolactonase (EC 3.1.1.31). Genes: pgl (GTQ48_10915, A0A6N9TKH7)
  6-phospho-D-glucono-1,5-lactone + H2O = 6-phospho-D-gluconate + H(+) [RHEA:12556]
Step 3 of 3: phosphogluconate dehydrogenase (NADP(+)-dependent, decarboxylating) (EC 1.1.1.44). Genes: gndA (GTQ48_10870, A0A6N9TFR7)
  6-phospho-D-gluconate + NADP(+) = D-ribulose 5-phosphate + CO2 + NADPH [RHEA:10116]

Pathway: pentose phosphate pathway (carbohydrate degradation) in Alteromonas genovensis.
